One subsystem of AGORA2 Pseudomonas mendocina EGD AQ5, a genome-scale metabolic model of Pseudomonas mendocina EGD AQ5, version 2.01: 5 reactions and 6 genes.
Reactions are grouped by the subsystem they have in other AGORA2 strains.

- Acetyl-CoA + L-glutamate -> N-acetyl-L-glutamate(2-) + CoA + H+ in the cytoplasm. N-acetylglutamate synthase (EC 2.3.1.1), encoded by O203_RS30490 or O203_RS27565.
- N(2)-acetyl-L-ornithine + H2O <-> Acetate + Ornithine in the cytoplasm. Acetylornithine deacetylase, reversible (EC 3.5.1.14, 3.5.1.16), encoded by O203_RS27560.
- Carbamoyl phosphate + Ornithine <-> L-citrulline + H+ + phosphate in the cytoplasm. ornithine carbamoyltransferase (EC 2.1.3.3), encoded by O203_RS45425 or O203_RS31120.
- 2-acetamido-5-oxopentanoate + NADP+ + phosphate <-> N-acetyl-L-gamma-glutamyl phosphate(3-) + H+ + NADPH in the cytoplasm. N-acetyl-g-glutamyl-phosphate reductase (EC 1.2.1.38), encoded by O203_RS35265.
- L-Glutamate 5-semialdehyde -> 1-Pyrroline-5-carboxylate + H2O + H+ in the cytoplasm. L-Glutamate 5-Semialdehyde Dehydratase (Spontaneous), no gene assigned.

Subsystem: Urea cycle